Organism: Arabidopsis thaliana
Source: MapMan bin assignment (Mercator4 X4, Ensembl Plants 39)

MOR1 protein (1):
MOR1

TON1-TRM-PP2A (TTP) band formation complex (12):
PP2AA2, RCN1, TON1B, LNG1, PP2A-3, TRM4, PP2A-2, LNG2, PP2A-1, PP2A, PP2AA3, TRM3

TAN1 mitosis division plane protein (1):
- ATN (cyclin family)

SABRE orientation-stabilizing factor (2):
- AT5G49680 (SABRE-like protein)
- SAB (HYPERSENSITIVE TO PI STARVATION 4)

Kinesin-14 motor protein (4):
ATK2, ATK1, ATK5, ATK3

MapMan bin: Cell cycle > cytokinesis > preprophase microtubule organization
Identifier: 13.4.1
Parent bin: Cell cycle > cytokinesis
Child terms with annotated genes: Cell cycle > cytokinesis > preprophase microtubule organization > MOR1 microtubule-associated protein (1); Cell cycle > cytokinesis > preprophase microtubule organization > TON1-TRM-PP2A (TTP) preprophase band formation complex (12); Cell cycle > cytokinesis > preprophase microtubule organization > TAN1 mitosis division plane protein (1); Cell cycle > cytokinesis > preprophase microtubule organization > SABRE microtubule orientation-stabilizing factor (2); Cell cycle > cytokinesis > preprophase microtubule organization > Kinesin-14 microtubule-based motor protein (4)
